Organism: Hanseniaspora guilliermondii. Proteins placed by automatic annotation (unreviewed entries).

Sub-pathway: AMP from adenine
Step 1 of 1: adenine phosphoribosyltransferase (EC 2.4.2.7). Genes: HGUI_02525 (A0A1L0CN75)
  AMP + diphosphate = 5-phospho-alpha-D-ribose 1-diphosphate + adenine [RHEA:16609]

Sub-pathway: AMP from adenosine
Step 1 of 1: adenosine kinase (EC 2.7.1.20). Genes: HGUI_04030 (A0A1L0CS19)
  adenosine + ATP = AMP + ADP + H(+) [RHEA:20824]

Pathway: AMP biosynthesis via salvage pathway (purine metabolism) in Hanseniaspora guilliermondii.
